Intracellular signaling by second messengers

Organism: Caenorhabditis elegans
Source: Reactome R-CEL-9006925

Inferred computationally, by protein orthology, from the curated human pathway; names of forms and residue numbers follow that pathway's proteins.

Part of: Signaling Pathways
Child pathways:
- PI3K/AKT Signaling
- DAG and IP3 signaling

PMID: 27065076, 25056711, 26275497, 26922871, 26588873

Participating genes (sub-pathways included) (146): A0A2C9C3B4, B0252.1, B0563.7, F09A5.2, F13H10.3, F14B4.1, F45F2.10, F52C6.3, R04A9.7, R09D1.12, R09D1.13, T09B4.4, W04B5.5, W04G5.10, Y105E8A.14, Y47G6A.14, Y50D4B.6, Y92H12A.2, aap-1, acy-1, acy-2, acy-3, acy-4, age-1, akt-1, akt-2, cal-1, cal-2, cal-3, cal-4, cash-1, ced-10, ced-3, chd-3, che-1, chn-1, cki-2, ckk-1, crh-1, daf-15, daf-16, daf-18, dcp-66, duo-1, egl-15, egl-17, flor-1, grk-2, hda-1, hda-2, hda-3, kin-1, kin-10, kin-15, kin-16, kin-2, kin-3, kin-30, kin-36, kin-9, lep-2, let-23, let-363, let-418, let-756, let-92, lin-40, lin-53, lmtr-2, lmtr-3, lmtr-5, mafr-1, math-33, mbd-2, mes-2, mes-6, mlst-8, nhl-2, nhl-3, nhr-6, nipi-3, old-1, old-2, paa-1, pas-1, pas-2, pas-3, pas-4, pas-5, pas-6, pat-10, pbs-1, pbs-2, pbs-3, pbs-4, pbs-5, pbs-7, pde-1, pkc-1, pkc-2, ppk-1, ppk-2, pptr-1, pptr-2, pvf-1, raga-1, ragc-1, rba-1, rheb-1, rict-1, rme-2, rog-1, rpn-1, rpn-11, rpn-12, rpn-13, rpn-2, rpn-3, rpn-5, rpn-6.1, rpn-7, rpn-8, rpn-9, rpt-1, rpt-2, rpt-3, rpt-4, rpt-5, rpt-6, rsks-1, sem-4, sem-5, sgk-1, sinh-1, src-1, src-2, tam-1, tnc-2, tpa-1, ubq-1, ubq-2, usp-5, ver-1, ver-3, ver-4, wwp-1